MapMan bin: Photosynthesis > photophosphorylation > photosystem II > PS-II complex > component PsbTn
Species: Solanum lycopersicum
Database: MapMan bin assignment (MapMan store resource 539)
Identifier: 1.1.1.2.10
Parent bin: Photosynthesis > photophosphorylation > photosystem II > PS-II complex

Genes assigned to this bin (2):
- LOC101255525 (photosystem II 5 kDa protein, chloroplastic-like)
- LOC101258049 (photosystem II 5 kDa protein, chloroplastic)
